Lipid metabolism > glycerolipid biosynthesis > phosphatidylethanolamine > mitochondrial phosphatidylserine decarboxylation pathway > membrane juxtaposition-dependent route > MICOS complex
Olea europaea, MapMan bin assignment (PLAZA 5.0)

Identifier: 5.2.4.3.2.1
Parent bin: Lipid metabolism > glycerolipid biosynthesis > phosphatidylethanolamine > mitochondrial phosphatidylserine decarboxylation pathway > membrane juxtaposition-dependent route
Child terms with annotated genes: Lipid metabolism > glycerolipid biosynthesis > phosphatidylethanolamine > mitochondrial phosphatidylserine decarboxylation pathway > membrane juxtaposition-dependent route > MICOS complex > component Mic10 (1); Lipid metabolism > glycerolipid biosynthesis > phosphatidylethanolamine > mitochondrial phosphatidylserine decarboxylation pathway > membrane juxtaposition-dependent route > MICOS complex > component DGS1 (1)

Lipid metabolism > glycerolipid biosynthesis > phosphatidylethanolamine > mitochondrial phosphatidylserine decarboxylation pathway > membrane juxtaposition-dependent route > MICOS complex > component Mic10 (1):
- Oeu044957.1

Lipid metabolism > glycerolipid biosynthesis > phosphatidylethanolamine > mitochondrial phosphatidylserine decarboxylation pathway > membrane juxtaposition-dependent route > MICOS complex > component DGS1 (1):
Oeu032059.1
